RNA processing > pre-mRNA splicing > U12-type-intron-specific minor spliceosome > U11/U12 small nuclear ribonucleoprotein particle (snRNP) > protein factor (U11/U12-20K)
Cucumis sativus L., MapMan bin assignment (PLAZA 5.0)

Identifier: 16.2.4.2.1
Parent bin: RNA processing > pre-mRNA splicing > U12-type-intron-specific minor spliceosome > U11/U12 small nuclear ribonucleoprotein particle (snRNP)

Genes assigned to this bin (1):
- CsaV3_1G037970
